A KEGG organism pathway
Organism: Cololabis saira (Pacific saury) (Eukaryotes > Animals > Fishes > other Teleostei)
Genes are placed on KEGG's reference pathway by orthology. The organism may not use every step.

## Reactions
  Phosphatidylcholine <=> Arachidonate. Phosphatidylcholine + H2O <=> 1-Acyl-sn-glycero-3-phosphocholine + Arachidonate (R01317, EC 3.1.1.4). Catalysed by secretory phospholipase A2: pla2g10 (133422082), pla2g12a (133440392), proca1 (133442415), pla2g1b (133450909), 133450914, 133451254, 133453754, 133454741, pla2g3 (133455105), pla2g12b (133463746); phospholipase B1, membrane-associated: 133462545, 133464791, si:dkey-177p2.18 (133464862); cytosolic phospholipase A2: pla2g4ab (133458632); calcium-independent phospholipase A2: pla2g6 (133442461); HRAS-like suppressor 3: 133440317, 133442161, 133444524, 133447026, 133451348, 133452671.
  Arachidonate => Prostaglandin G2. Arachidonate + 2 Oxygen <=> Prostaglandin G2 (R01590, EC 1.14.99.1). Catalysed by prostaglandin-endoperoxide synthase 1: 133451168; prostaglandin-endoperoxide synthase 2: ptgs2b (133458633).
  Prostaglandin G2 => Prostaglandin H2. Prostaglandin H2 + Acceptor + H2O <=> Prostaglandin G2 + Reduced acceptor (R00073, EC 1.14.99.1). Catalysed by prostaglandin-endoperoxide synthase 1: 133451168; prostaglandin-endoperoxide synthase 2: ptgs2b.
  Prostaglandin F2alpha => 15-Keto-prostaglandin F2alpha. Prostaglandin F2alpha + NAD+ <=> 15-Keto-prostaglandin F2alpha + NADH + H+ (R02683, EC 1.1.1.141). Catalysed by 15-hydroxyprostaglandin dehydrogenase (NAD): hpgd (133446191), zgc:56585 (133459285).
  Prostaglandin H2 <=> Prostaglandin E2 (R02265, EC 5.3.99.3). Catalysed by microsomal prostaglandin-E synthase 2: ptgesl (133451523); microsomal prostaglandin-E synthase 1: ptges (133454576); cytosolic prostaglandin-E synthase: ptges3a (133456495), 133456986.
  Prostaglandin E2 => (5Z,13E)-11alpha-Hydroxy-9,15-dioxoprost-5,13-dienoate. Prostaglandin E2 + NAD+ <=> (5Z,13E)-11alpha-Hydroxy-9,15-dioxoprost-5,13-dienoate + NADH + H+ (R02580, EC 1.1.1.141). Catalysed by 15-hydroxyprostaglandin dehydrogenase (NAD): hpgd, zgc:56585.
  (5Z,13E)-11alpha-Hydroxy-9,15-dioxoprost-5,13-dienoate => (5Z)-11alpha-Hydroxy-9,15-dioxoprostanoate. (5Z)-11alpha-Hydroxy-9,15-dioxoprostanoate + NAD+ <=> (5Z,13E)-11alpha-Hydroxy-9,15-dioxoprost-5,13-dienoate + NADH + H+ (R04556, EC 1.3.1.48). Catalysed by prostaglandin reductase 3: 133425826; prostaglandin reductase 1: 133420102; prostaglandin reductase 2: ptgr2 (133462090).
  (5Z,13E)-11alpha-Hydroxy-9,15-dioxoprost-5,13-dienoate => (5Z)-11alpha-Hydroxy-9,15-dioxoprostanoate. (5Z)-11alpha-Hydroxy-9,15-dioxoprostanoate + NADP+ <=> (5Z,13E)-11alpha-Hydroxy-9,15-dioxoprost-5,13-dienoate + NADPH + H+ (R04557, EC 1.3.1.48). Catalysed by prostaglandin reductase 3: 133425826; prostaglandin reductase 1: 133420102; prostaglandin reductase 2: ptgr2.
  Prostaglandin E2 => Prostaglandin F2alpha. Prostaglandin F2alpha + NADP+ <=> Prostaglandin E2 + NADPH + H+ (R02581, EC 1.1.1.184, 1.1.1.189). Catalysed by carbonyl reductase 1: cbr1 (133463793), 133463815.
  Prostaglandin H2 <=> Prostaglandin D2 (R02266, EC 5.3.99.2). Catalysed by prostaglandin-H2 D-isomerase: ptgdsb.1 (133423640).
  Prostaglandin H2 <=> Prostaglandin I2 (R02267, EC 5.3.99.4). Catalysed by prostacyclin synthase: 133448509, ptgis (133449381).
  Prostaglandin H2 <=> Thromboxane A2 (R02268, EC 5.3.99.5). Catalysed by thromboxane-A synthase: tbxas1 (133443988).
  Prostaglandin H2 => Prostaglandin F2alpha. Thioredoxin + Prostaglandin H2 <=> Thioredoxin disulfide + Prostaglandin F2alpha (R09506, EC 1.11.1.20). Catalysed by prostamide/prostaglandin F2alpha synthase: prxl2b (133449408).
  Arachidonate => 15(S)-HPETE. Arachidonate + Oxygen <=> 15(S)-HPETE (R01593, EC 1.13.11.33). Catalysed by arachidonate 15-lipoxygenase (second type) / 8-lipoxygenase (S-type): 133451467.
  15(S)-HPETE => (15S)-15-Hydroxy-5,8,11-cis-13-trans-eicosatetraenoate. 2 Glutathione + 15(S)-HPETE <=> Glutathione disulfide + (15S)-15-Hydroxy-5,8,11-cis-13-trans-eicosatetraenoate + H2O (R07035, EC 1.11.1.12). Catalysed by phospholipid-hydroperoxide glutathione peroxidase: 133451920, gpx4a (133458162).
  15(S)-HPETE <=> 15H-11,12-EETA (R07042, EC 1.14.14.1). Catalysed by cytochrome P450 family 2 subfamily J: 133458178, 133458180.
  15H-11,12-EETA => 11,12,15-THETA. 15H-11,12-EETA + H2O <=> 11,12,15-THETA (R07044, EC 1.14.14.1). Catalysed by cytochrome P450 family 2 subfamily J: 133458178, 133458180.
  15(S)-HPETE <=> 11H-14,15-EETA (R07043, EC 1.14.14.1). Catalysed by cytochrome P450 family 2 subfamily J: 133458178, 133458180.
  11H-14,15-EETA => 11,14,15-THETA. 11H-14,15-EETA + H2O <=> 11,14,15-THETA (R07045, EC 1.14.14.1). Catalysed by cytochrome P450 family 2 subfamily J: 133458178, 133458180.
  Arachidonate => 5(S)-HPETE. Arachidonate + Oxygen <=> 5(S)-HPETE (R01595, EC 1.13.11.34). Catalysed by arachidonate 5-lipoxygenase: alox5a (133463919).
  5(S)-HPETE => Leukotriene A4. 5(S)-HPETE <=> Leukotriene A4 + H2O (R03058, EC 1.13.11.34). Catalysed by arachidonate 5-lipoxygenase: alox5a.
  Leukotriene A4 => Leukotriene B4. Leukotriene A4 + H2O <=> Leukotriene B4 (R03057, EC 3.3.2.6). Catalysed by leukotriene-A4 hydrolase: lta4h (133423811).
  Leukotriene B4 => 12-Keto-leukotriene B4. Leukotriene B4 + NAD+ <=> 12-Keto-leukotriene B4 + H+ + NADH (R03863, EC 1.3.1.48). Catalysed by prostaglandin reductase 3: 133425826; prostaglandin reductase 1: 133420102; prostaglandin reductase 2: ptgr2.
  Leukotriene B4 => 12-Keto-leukotriene B4. Leukotriene B4 + NADP+ <=> 12-Keto-leukotriene B4 + H+ + NADPH (R03864, EC 1.3.1.48). Catalysed by prostaglandin reductase 3: 133425826; prostaglandin reductase 1: 133420102; prostaglandin reductase 2: ptgr2.
  Leukotriene A4 => Leukotriene C4. Leukotriene A4 + Glutathione <=> Leukotriene C4 (R03059, EC 4.4.1.20). Catalysed by leukotriene-C4 synthase: ltc4s (133447465).
  Leukotriene C4 => Leukotriene D4. Leukotriene C4 + H2O <=> Leukotriene D4 + L-Glutamate (R09875, EC 3.4.19.14). Catalysed by gamma-glutamyltranspeptidase / glutathione hydrolase / leukotriene-C4 hydrolase: ggt5a (133450921), ggt1a (133451394), ggt1b (133454662), ggt5b (133454663).
  5(S)-HPETE => 5(S)-HETE. 2 Glutathione + 5(S)-HPETE <=> Glutathione disulfide + 5(S)-HETE + H2O (R07034, EC 1.11.1.12). Catalysed by phospholipid-hydroperoxide glutathione peroxidase: 133451920, gpx4a.
  12(S)-HPETE <=> Hepoxilin A3 (R07039, EC 5.4.4.7). Catalysed by hydroperoxy icosatetraenoate dehydratase/isomerase: 133464619.
  12(S)-HPETE <=> Hepoxilin B3 (R07040, EC 5.4.4.7). Catalysed by hydroperoxy icosatetraenoate dehydratase/isomerase: 133464619.
  12(S)-HPETE => 12(S)-HETE. 2 Glutathione + 12(S)-HPETE <=> Glutathione disulfide + 12(S)-HETE + H2O (R13043, EC 1.11.1.12). Catalysed by phospholipid-hydroperoxide glutathione peroxidase: 133451920, gpx4a.
  12(S)-HPETE => 12-OxoETE. 12(S)-HPETE <=> 12-OxoETE + H2O (R13045, EC 4.2.1.152). Catalysed by hydroperoxy icosatetraenoate dehydratase/isomerase: 133464619.
  12(R)-HPETE => 12-OxoETE. 12(R)-HPETE <=> 12-OxoETE + H2O (R13044, EC 4.2.1.152). Catalysed by hydroperoxy icosatetraenoate dehydratase/isomerase: 133464619.
  Arachidonate => 20-HETE. Arachidonate + [Reduced NADPH---hemoprotein reductase] + Oxygen <=> 20-HETE + [Oxidized NADPH---hemoprotein reductase] + H2O (R07041, EC 1.14.14.80). Catalysed by long-chain fatty acid omega-monooxygenase: cyp2u1 (133451493).
  Arachidonate => 19(S)-HETE. Arachidonate + [Reduced NADPH---hemoprotein reductase] + Oxygen <=> 19(S)-HETE + [Oxidized NADPH---hemoprotein reductase] + H2O (R07046, EC 1.14.14.1, 1.14.14.80). Catalysed by cytochrome P450 family 2 subfamily J: 133458178, 133458180; long-chain fatty acid omega-monooxygenase: cyp2u1.
  Arachidonate => 14,15-EET. Arachidonate + Oxygen + NADPH + H+ <=> 14,15-EET + NADP+ + H2O (R07048, EC 1.14.14.1). Catalysed by cytochrome P450 family 2 subfamily J: 133458178, 133458180.
  14,15-EET => 14,15-DHET. 14,15-EET + H2O <=> 14,15-DHET (R07108, EC 3.3.2.10). Catalysed by soluble epoxide hydrolase / lipid-phosphate phosphatase: ephx2 (133429860), 133439060.
  Arachidonate => 11,12-EET. Arachidonate + Oxygen + NADPH + H+ <=> 11,12-EET + NADP+ + H2O (R07050, EC 1.14.14.1). Catalysed by cytochrome P450 family 2 subfamily J: 133458178, 133458180.
  11,12-EET => 11,12-DHET. 11,12-EET + H2O <=> 11,12-DHET (R07109, EC 3.3.2.10). Catalysed by soluble epoxide hydrolase / lipid-phosphate phosphatase: ephx2, 133439060.
  Arachidonate => 8,9-EET. Arachidonate + Oxygen + NADPH + H+ <=> 8,9-EET + NADP+ + H2O (R07051, EC 1.14.14.1). Catalysed by cytochrome P450 family 2 subfamily J: 133458178, 133458180.
  8,9-EET => 8,9-DHET. 8,9-EET + H2O <=> 8,9-DHET (R07110, EC 3.3.2.10). Catalysed by soluble epoxide hydrolase / lipid-phosphate phosphatase: ephx2, 133439060.
  Arachidonate => 5,6-EET. Arachidonate + Oxygen + NADPH + H+ <=> 5,6-EET + NADP+ + H2O (R07052, EC 1.14.14.1). Catalysed by cytochrome P450 family 2 subfamily J: 133458178, 133458180.
  5,6-EET => 5,6-DHET. 5,6-EET + H2O <=> 5,6-DHET (R07111, EC 3.3.2.10). Catalysed by soluble epoxide hydrolase / lipid-phosphate phosphatase: ephx2, 133439060.
  Arachidonate => 8(S)-HPETE. Arachidonate + Oxygen <=> 8(S)-HPETE (R07053, EC 1.13.11.-). Catalysed by arachidonate 15-lipoxygenase (second type) / 8-lipoxygenase (S-type): 133451467.

Name of this pathway: Arachidonic acid metabolism - Cololabis saira (Pacific saury)
KEGG pathway csai00590
Class: Metabolism > Lipid metabolism
